Phosphatidylinositol signaling pathway in Chloebia gouldiae

Class: Signal transduction. Proteins placed by automatic annotation (unreviewed entries).

Member. Genes: DV515_00011873 (A0A3L8S6D4)
  1D-myo-inositol 3,4-bisphosphate + H2O = 1D-myo-inositol 3-phosphate + phosphate [RHEA:43388]
Member. Genes: DV515_00003798 (A0A3L8ST57)
  1D-myo-inositol 3,4-bisphosphate + H2O = 1D-myo-inositol 3-phosphate + phosphate [RHEA:43388]
  1D-myo-inositol 1,3,4-trisphosphate + H2O = 1D-myo-inositol 1,3-bisphosphate + phosphate [RHEA:43392]
